Ligand: NRG1
Organism: Callithrix jacchus

Receptors in cell-cell communication lists:
ERBB2: listed by ConnectomeDB2025; inferred from the human pair; PMID 1350381, 7514177
ERBB3: listed by ConnectomeDB2025; inferred from the human pair; PMID 10214951, 10348342, 10995872, 11555649, 22891299, 24036211, 7514177, 7592681, 8702572, 9565587
ERBB4: listed by ConnectomeDB2025; inferred from the human pair; PMID 10348342, 10537356, 10995872, 22891299, 8062828, 9565587
ITGA6: listed by ConnectomeDB2025; inferred from the human pair; PMID 20682778
ITGAV: listed by ConnectomeDB2025; inferred from the human pair; PMID 20682778
ITGB3: listed by ConnectomeDB2025; inferred from the human pair; PMID 20682778
ITGB4: listed by ConnectomeDB2025; inferred from the human pair; PMID 20682778